Organism: Cynoglossus semilaevis. Proteins placed by automatic annotation (unreviewed entries).

Sub-pathway: L-arginine from L-ornithine and carbamoyl phosphate
Step 2 of 3: argininosuccinate synthase (EC 6.3.4.5). Genes: ENSCSEG00000017796.1 (A0A3P8WM55)
  L-citrulline + L-aspartate + ATP = 2-(N(omega)-L-arginino)succinate + AMP + diphosphate + H(+) [RHEA:10932]

Pathway: L-arginine biosynthesis (amino-acid biosynthesis) in Cynoglossus semilaevis.
